# Inositol phosphate metabolism - Paracoccus seriniphilus
KEGG pathway psew00562
Organism: Paracoccus seriniphilus (Prokaryotes > Bacteria > Alphaproteobacteria > Paracoccus)
Derived from the reference map by orthology, which does not show that the pathway is active here.
Class: Metabolism > Carbohydrate metabolism

Reactions
- 1D-myo-Inositol 3-phosphate => myo-Inositol. 1D-myo-Inositol 3-phosphate + H2O <=> myo-Inositol + Orthophosphate (R01187, EC 3.1.3.25). Catalysed by myo-inositol-1(or 4)-monophosphatase: JHW44_00850, JHW44_12260.
- Inositol 1-phosphate => myo-Inositol. Inositol 1-phosphate + H2O <=> myo-Inositol + Orthophosphate (R01185, EC 3.1.3.25). Catalysed by myo-inositol-1(or 4)-monophosphatase: JHW44_00850, JHW44_12260.
- myo-Inositol <=> 2,4,6/3,5-Pentahydroxycyclohexanone. myo-Inositol + NAD+ <=> 2,4,6/3,5-Pentahydroxycyclohexanone + NADH + H+ (R01183, EC 1.1.1.18). Catalysed by myo-inositol 2-dehydrogenase / D-chiro-inositol 1-dehydrogenase: iolG (JHW44_14085), iolG (JHW44_18320).
- 2,4,6/3,5-Pentahydroxycyclohexanone <=> 3D-3,5/4-Trihydroxycyclohexane-1,2-dione. 2,4,6/3,5-Pentahydroxycyclohexanone <=> 3D-3,5/4-Trihydroxycyclohexane-1,2-dione + H2O (R02782, EC 4.2.1.44). Catalysed by inosose dehydratase: JHW44_06655, iolE (JHW44_14115).
- 3D-3,5/4-Trihydroxycyclohexane-1,2-dione => 5-Deoxy-D-glucuronate. 3D-3,5/4-Trihydroxycyclohexane-1,2-dione + H2O <=> 5-Deoxy-D-glucuronate (R08603, EC 3.7.1.22). Catalysed by 3D-(3,5/4)-trihydroxycyclohexane-1,2-dione acylhydrolase (decyclizing): iolD (JHW44_06645), iolD (JHW44_14110).
- 5-Deoxy-D-glucuronate <=> 2-Deoxy-5-keto-D-gluconic acid (R08503, EC 5.3.1.30). Catalysed by 5-deoxy-glucuronate isomerase: JHW44_06635, iolB (JHW44_14120).
- 2-Deoxy-5-keto-D-gluconic acid => 2-Deoxy-5-keto-D-gluconic acid 6-phosphate. 2-Deoxy-5-keto-D-gluconic acid + ATP <=> 2-Deoxy-5-keto-D-gluconic acid 6-phosphate + ADP (R05661, EC 2.7.1.92). Catalysed by 5-dehydro-2-deoxygluconokinase: iolC (JHW44_06640), iolC (JHW44_14105).
- 3-Oxopropanoate => Acetyl-CoA. 3-Oxopropanoate + CoA + NAD+ <=> Acetyl-CoA + CO2 + NADH + H+ (R00705, EC 1.2.1.18, 1.2.1.27). Catalysed by malonate-semialdehyde dehydrogenase (acetylating) / methylmalonate-semialdehyde dehydrogenase: JHW44_10860.
- 3-Oxopropanoate => Acetyl-CoA. 3-Oxopropanoate + CoA + NADP+ <=> Acetyl-CoA + CO2 + NADPH + H+ (R00706, EC 1.2.1.18). Catalysed by malonate-semialdehyde dehydrogenase (acetylating) / methylmalonate-semialdehyde dehydrogenase: JHW44_10860.
- Glycerone phosphate => D-Glyceraldehyde 3-phosphate. D-Glyceraldehyde 3-phosphate <=> Glycerone phosphate (R01015, EC 5.3.1.1). Catalysed by triosephosphate isomerase (TIM): JHW44_06200.
- myo-Inositol 4-phosphate => myo-Inositol. myo-Inositol 4-phosphate + H2O <=> myo-Inositol + Orthophosphate (R01186, EC 3.1.3.25). Catalysed by myo-inositol-1(or 4)-monophosphatase: JHW44_00850, JHW44_12260.
- 1D-chiro-Inositol <=> 1-Keto-D-chiro-inositol. 1D-chiro-Inositol + NAD+ <=> 1-Keto-D-chiro-inositol + NADH + H+ (R09951, EC 1.1.1.369). Catalysed by myo-inositol 2-dehydrogenase / D-chiro-inositol 1-dehydrogenase: iolG.

Compounds on the reference map, across all species
Acetyl-CoA; D-Glucose 6-phosphate; Glycerone phosphate; D-Glyceraldehyde 3-phosphate; myo-Inositol; D-Glucuronate; 3-Oxopropanoate; D-Tagaturonate; 1,2-Diacyl-sn-glycerol; 2,4,6/3,5-Pentahydroxycyclohexanone; Inositol 1-phosphate; 1-Phosphatidyl-D-myo-inositol; Phytic acid; 1D-myo-Inositol 1,4-bisphosphate; 1D-myo-Inositol 1,3,4-trisphosphate; D-myo-Inositol 1,4,5-trisphosphate; 1D-myo-Inositol 1,3,4,5-tetrakisphosphate; 1-Phosphatidyl-1D-myo-inositol 4-phosphate; 1D-myo-Inositol 1,3,4,5,6-pentakisphosphate; myo-Inositol 4-phosphate; D-Bornesitol; L-Bornesitol; 1D-myo-Inositol 3-phosphate; D-myo-Inositol 1,3-bisphosphate; D-myo-Inositol 3,4-bisphosphate; 3D-3,5/4-Trihydroxycyclohexane-1,2-dione; 1D-myo-Inositol 1,3,4,6-tetrakisphosphate; 1D-myo-Inositol 3,4,5,6-tetrakisphosphate; 1-Phosphatidyl-1D-myo-inositol 3-phosphate; D-myo-Inositol 1,2,4,5,6-pentakisphosphate; Inositol 1,2,3,5,6-pentakisphosphate; 1-Phosphatidyl-D-myo-inositol 4,5-bisphosphate; Phosphatidylinositol-3,4,5-trisphosphate; scyllo-Inositol; 2-Deoxy-5-keto-D-gluconic acid; 2-Deoxy-5-keto-D-gluconic acid 6-phosphate; 1-Diphosinositol pentakisphosphate; 5-PP-InsP5; 1-Phosphatidyl-1D-myo-inositol 3,4-bisphosphate; 1D-myo-Inositol 1,4,5,6-tetrakisphosphate; 1-Phosphatidyl-1D-myo-inositol 3,5-bisphosphate; 1-Phosphatidyl-1D-myo-inositol 5-phosphate; 5-Deoxy-D-glucuronate; CDP-1L-myo-inositol; Bis(1L-myo-inositol)-3,1'-phosphate 1-phosphate; 1D-chiro-Inositol; 1-Keto-D-chiro-inositol; 1D-myo-Inositol 1,5-bis(diphosphate) 2,3,4,6-tetrakisphosphate; 3-Dehydro-scyllo-inosose; 5-Dehydro-L-gluconate

Related pathways
- Glycolysis / Gluconeogenesis; Citrate cycle (TCA cycle); Pentose and glucuronate interconversions; Glycerophospholipid metabolism
